Organism: Thermus oshimai JL-2. Proteins placed by automatic annotation (unreviewed entries).

Sub-pathway: XMP from IMP
Step 1 of 1: IMP dehydrogenase (EC 1.1.1.205). Genes: guaB (Theos_1632, K7R067)
  IMP + NAD(+) + H2O = XMP + NADH + H(+) [RHEA:11708]

Pathway: XMP biosynthesis via de novo pathway (purine metabolism) in Thermus oshimai JL-2.
